# RNA processing > messenger ribonucleoprotein particle (mRNP) > mRNP export > TREX-2 mRNP trafficking complex > CEN centrin component

Organism: Galdieria sulphuraria
Source: MapMan bin assignment (Mercator4 X4, Ensembl Plants 39)

Genes assigned to this bin (1):
- Gasu_06410 (centrin-2)

Identifier: 16.9.1.2.3
Parent bin: RNA processing > messenger ribonucleoprotein particle (mRNP) > mRNP export > TREX-2 mRNP trafficking complex
